Fructose and mannose metabolism in Gemmiger formicilis ERR1204047
Subsystem of AGORA2 Gemmiger formicilis ERR1204047, a genome-scale metabolic model of Gemmiger formicilis ERR1204047, version 2.01. It holds 10 reactions and 11 genes.
Reactions are grouped by the subsystem they have in other AGORA2 strains.

1. D-Fructose 1-Phosphate D-Glyceraldehyde-3-Phosphate-Lyase (FBA2), EC 4.1.2.13
   D-Fructose 1-phosphate <-> Dihydroxyacetone phosphate + D-Glyceraldehyde  (cytoplasm)
   Genes: ERR1204047.contigs.RAST.CDS.1283
   Rhea 30854; KEGG R02568; MetaNetX MNXR99460

2. Rhamnulose-1-phosphate aldolase (RMPA), EC 4.1.2.19
   L-Rhamnulose 1-phosphate <-> Dihydroxyacetone phosphate + (S)-lactaldehyde  (cytoplasm)
   Genes: ERR1204047.contigs.RAST.CDS.1542
   MetaNetX MNXR84117

3. Hexokinase (D-Fructose:ATP) (HEX7), EC 2.7.1.1, 2.7.1.4
   ATP + D-Fructose -> ADP + D-Fructose 6-phosphate + H+  (cytoplasm)
   Genes: ERR1204047.contigs.RAST.CDS.158
   KEGG R00867; MetaNetX MNXR100614

4. Mannose-6-Phosphate Isomerase (MAN6PI), EC 5.3.1.8
   D-Mannose 6-phosphate <-> D-Fructose 6-phosphate  (cytoplasm)
   Genes: ERR1204047.contigs.RAST.CDS.539
   KEGG R01819; MetaNetX MNXR101382

5. Mannose-1-Phosphate Guanylyltransferase (GDP) (MAN1PT2), EC 2.7.7.22
   GDP + H+ + D-Mannose 1-phosphate -> GDP-alpha-D-mannose(2-) + phosphate  (cytoplasm)
   Genes: ERR1204047.contigs.RAST.CDS.2743
   Rhea 12908; KEGG R00883; MetaNetX MNXR101376

6. GDP-D-Mannose Dehydratase (GMAND), EC 4.2.1.47
   GDP-alpha-D-mannose(2-) -> GDP-4-dehydro-6-deoxy-alpha-D-mannose(2-) + H2O  (cytoplasm)
   Genes: ERR1204047.contigs.RAST.CDS.2741
   Rhea 23823; KEGG R00888; MetaNetX MNXR100377

7. GDP-L-Fucose Synthase (GFUCS), EC 1.1.1.271
   GDP-4-dehydro-6-deoxy-alpha-D-mannose(2-) + H+ + NADPH -> GDP-L-fucose(2-) + NADP+  (cytoplasm)
   Genes: ERR1204047.contigs.RAST.CDS.2742
   Rhea 18888; KEGG R05692; MetaNetX MNXR100108

8. Alpha-galactosidase (EC 3.2.1.22) (MANA4)
   H2O + mannotriose (beta-1,4) <-> D-Galactose + Melibiose  (cytoplasm)
   Genes: ERR1204047.contigs.RAST.CDS.495
   MetaNetX MNXR79744

9. Phosphomannomutase (PMANM), EC 5.4.2.8
   D-Mannose 1-phosphate <-> D-Mannose 6-phosphate  (cytoplasm)
   Genes: ERR1204047.contigs.RAST.CDS.540 or ERR1204047.contigs.RAST.CDS.2540
   Rhea 11143; KEGG R01818; MetaNetX MNXR101729

10. rhamnulokinase (RMK), EC 2.7.1.5
   ATP + L-Rhamnulose -> ADP + H+ + L-Rhamnulose 1-phosphate  (cytoplasm)
   Genes: ERR1204047.contigs.RAST.CDS.1540
   MetaNetX MNXR4631